One subsystem of Path2Models BMID000000142467, a genome-scale metabolic model of Oryza sativa subsp. japonica: 14 reactions and 51 genes.
The model assigns no subsystems; reactions are grouped by the KEGG pathway of their KEGG reaction, so a group may be only a fragment of its pathway. Arrows are two-way because the pipeline did not curate directions.

- Oleoyl-[acyl-carrier protein] + 2 H2O + an oxidized electron acceptor <-> Octadecanoyl-[acyl-carrier protein] + AH2 + dioxygen in the intracellular. Acyl-[acyl-carrier-protein],hydrogen-donor:oxygen oxidoreductase (EC 1.14.19.2), encoded by Os01t0880800_01 or Os01t0919900_01 or Os02t0504800_01 or Os03t0423300_01 or Os04t0379900_01 or Os08t0199400_01 or Os08t0200100_01. KEGG R03370.
- H(+) + NADH(2-) + (2E)-Octadecenoyl-[acp] <-> Octadecanoyl-[acyl-carrier protein] + NAD(+) in the intracellular. R07765 (EC 1.3.1.93), encoded by Os08t0327400_01 or Os09t0277800_01 or Os01t0150000_02. KEGG R07765.
- 2 H(+) + 2 ferrocytochrome b5 + stearoyl-CoA(4-) + dioxygen <-> 2 ferricytochrome b5 + 2 H2O + oleoyl-CoA(4-) in the intracellular. steroyl-CoA,hydrogen-donor:oxygen oxidoreductase (EC 1.14.19.1), encoded by Os01t0880800_01 or Os01t0919900_01 or Os02t0504800_01 or Os03t0423300_01 or Os04t0379900_01 or Os08t0199400_01 or Os08t0200100_01. KEGG R02222.
- H2O + (2E)-Octadecenoyl-[acp] <-> 3-Hydroxyoctadecanoyl-[acp] in the intracellular. R07764 (EC 4.2.1.134), encoded by Os05t0435700_01 or Os08t0225000_00 or Os01t0150200_01 or Os01t0150800_01 or Os04t0271200_01 or Os05t0460800_01. KEGG R07764.
- H(+) + 3-Oxostearoyl-[acp] + NADPH <-> 3-Hydroxyoctadecanoyl-[acp] + NADP(+) in the intracellular. R07763 (EC 1.1.1.100), encoded by Os02t0503500_01 or Os03t0748100_01 or Os04t0376300_01 or Os06t0185100_00 or Os07t0170000_00 or Os07t0561500_01 or Os10t0456100_00 or Os12t0242700_01 or Os04t0483500_01. KEGG R07763.
- H(+) + 3-oxooctadecanoyl-CoA(4-) + NADPH <-> 3-hydroxyoctadecanoyl-CoA(4-) + NADP(+) in the intracellular. R07759 (EC 1.1.1.-, 1.1.1.211, 1.1.1.330), encoded by Os02t0503500_01 or Os03t0748100_01 or Os04t0376300_01 or Os04t0483500_01 or Os06t0185100_00 or Os07t0170000_00 or Os07t0561500_01 or Os10t0456100_00 or Os12t0242700_01. KEGG R07759.
- H2O + trans-2-octadecenoyl-CoA(4-) <-> 3-hydroxyoctadecanoyl-CoA(4-) in the intracellular. R07760 (EC 4.2.1.-, 4.2.1.134, 4.2.1.17, 4.2.1.74), encoded by Os01t0150200_01 or Os01t0150800_01 or Os04t0271200_01 or Os05t0460800_01. KEGG R07760.
- H(+) + NADPH + trans-2-octadecenoyl-CoA(4-) <-> stearoyl-CoA(4-) + NADP(+) in the intracellular. R07761 (EC 1.3.1.-, 1.3.1.38), encoded by Os01t0150000_02. KEGG R07761.
- CO(2) + 3-Oxostearoyl-[acp] + holo-[acyl-carrier protein] <-> carboxyacetyl-[acyl-carrier protein] + palmitoyl-[acyl-carrier protein] in the intracellular. R07762 (EC 2.3.1.179, 2.3.1.199, 2.3.1.41), encoded by Os02t0196900_01 or Os04t0445700_01 or Os06t0196600_01 or Os07t0616200_01. KEGG R07762.
- H2O + palmitoyl-CoA <-> H(+) + palmitate + CoA in the intracellular. Palmitoyl-CoA hydrolase (EC 3.1.2.2, 3.1.2.22), encoded by Os03t0101100_01 or Os10t0563000_01 or Os01t0655800_01 or Os01t0681200_01 or Os03t0845500_01 or Os05t0132100_02 or Os05t0317200_01 or Os06t0158000_01 or Os11t0147000_01 or Os11t0169800_01 or Os11t0558300_01 or Os12t0143900_01 or Os12t0168700_01. KEGG R01274.
- CoA + (6Z,9Z,12Z,15Z,18Z)-3-Oxotetracosapenta-6,9,12,15,18-enoyl-CoA <-> acetyl-CoA(4-) + (4Z,7Z,10Z,13Z,16Z)-Docosapentaenoyl-CoA in the intracellular. R07953 (EC 2.3.1.16), encoded by Os02t0817700_02 or Os10t0457600_01. KEGG R07953.
- CoA + (6Z,9Z,12Z,15Z,18Z,21Z)-3-Oxotetracosahexa-6,9,12,15,18,21-enoyl-CoA <-> acetyl-CoA(4-) + (4Z,7Z,10Z,13Z,16Z,19Z)-Docosahexaenoyl-CoA in the intracellular. R07937 (EC 2.3.1.16, 2.8.3.8), encoded by Os02t0817700_02 or Os10t0457600_01. KEGG R07937.
- FAD + (6Z,9Z,12Z,15Z,18Z)-Tetracosapentaenoyl-CoA <-> FADH2 + (2E,6Z,9Z,12Z,15Z,18Z)-Tetracosahexa-2,6,9,12,15,18-enoyl-CoA in the intracellular. R07950 (EC 1.3.3.6), encoded by Os01t0159400_01 or Os05t0163700_01 or Os06t0103500_01 or Os06t0346300_00 or Os06t0347100_01 or Os06t0354500_01 or Os11t0605500_01. KEGG R07950.
- FAD + (6Z,9Z,12Z,15Z,18Z,21Z)-Tetracosahexaenoyl-CoA <-> FADH2 + (2E,6Z,9Z,12Z,15Z,18Z,21Z)-Tetracosahepta-2,6,9,12,15,18,21-enoyl- CoA in the intracellular. R07934 (EC 1.3.3.6), encoded by Os01t0159400_01 or Os05t0163700_01 or Os06t0103500_01 or Os06t0346300_00 or Os06t0347100_01 or Os06t0354500_01 or Os11t0605500_01. KEGG R07934.

Genes: Os01t0880800_01, Os01t0919900_01, Os02t0504800_01, Os03t0423300_01, Os04t0379900_01, Os08t0199400_01, Os08t0200100_01, Os08t0327400_01, Os09t0277800_01, Os01t0150000_02, Os05t0435700_01, Os08t0225000_00, Os01t0150200_01, Os01t0150800_01, Os04t0271200_01, Os05t0460800_01, Os02t0196900_01, Os04t0445700_01, Os06t0196600_01, Os07t0616200_01, Os02t0503500_01, Os03t0748100_01, Os04t0376300_01, Os06t0185100_00, Os07t0170000_00, Os07t0561500_01, Os10t0456100_00, Os12t0242700_01, Os04t0483500_01, Os03t0101100_01, Os10t0563000_01, Os01t0655800_01, Os01t0681200_01, Os03t0845500_01, Os05t0132100_02, Os05t0317200_01, Os06t0158000_01, Os11t0147000_01, Os11t0169800_01, Os11t0558300_01, Os12t0143900_01, Os12t0168700_01, Os02t0817700_02, Os10t0457600_01, Os01t0159400_01, Os05t0163700_01, Os06t0103500_01, Os06t0346300_00, Os06t0347100_01, Os06t0354500_01, Os11t0605500_01

Subsystem: Biosynthesis of unsaturated fatty acids